Chorismate biosynthesis in Streptomyces hainanensis

Class: Metabolic intermediate biosynthesis. Proteins placed by automatic annotation (unreviewed entries).

Sub-pathway: chorismate from D-erythrose 4-phosphate and phosphoenolpyruvate
Step 1 of 7: 3-deoxy-7-phosphoheptulonate synthase (EC 2.5.1.54). Genes: E1283_32405 (A0A4V2Y045)
  D-erythrose 4-phosphate + phosphoenolpyruvate + H2O = 7-phospho-2-dehydro-3-deoxy-D-arabino-heptonate + phosphate [RHEA:14717]
Step 2 of 7: 3-dehydroquinate synthase (EC 4.2.3.4). Genes: aroB (E1283_02920, A0A4R4TYQ5)
  7-phospho-2-dehydro-3-deoxy-D-arabino-heptonate = 3-dehydroquinate + phosphate [RHEA:21968]
Step 3 of 7: 3-dehydroquinate dehydratase (EC 4.2.1.10). Genes: aroQ (E1283_33230, A0A4R4SHE3)
  3-dehydroquinate = 3-dehydroshikimate + H2O [RHEA:21096]
Step 5 of 7: shikimate kinase (EC 2.7.1.71). Genes: aroK (E1283_02915, A0A4R4TML3)
  shikimate + ATP = 3-phosphoshikimate + ADP + H(+) [RHEA:13121]
Step 6 of 7: 3-phosphoshikimate 1-carboxyvinyltransferase (EC 2.5.1.19). Genes: aroA (E1283_30965, A0A4R4SMJ2)
  3-phosphoshikimate + phosphoenolpyruvate = 5-O-(1-carboxyvinyl)-3-phosphoshikimate + phosphate [RHEA:21256]
Step 7 of 7: chorismate synthase (EC 4.2.3.5). Genes: aroC (E1283_02910, A0A4R4TMW2)
  5-O-(1-carboxyvinyl)-3-phosphoshikimate = chorismate + phosphate [RHEA:21020]
